Clostridioides difficile DSM 27639

Carbohydrate-active enzymes of this genome, by CAZy family (locus or protein name [GenBank protein]).
Taxonomy ID: 1496
Lineage: cellular organisms; Bacteria; Bacillati; Bacillota; Clostridia; Peptostreptococcales; Peptostreptococcaceae; Clostridioides
Glycoside Hydrolases (GH) in 47 proteins; GlycosylTransferases (GT) in 26 proteins; Carbohydrate Esterases (CE) in 11 proteins; Carbohydrate-Binding Modules (CBM) in 5 proteins

GH1 (9): CDIF27639_03278 (AscB) [AXB65990.1]; CDIF27639_03331 (Acsb3) [AXB66042.1]; CDIF27639_03295 (Ascb1) [AXB66007.1]; CDIF27639_03325 (Ascb2) [AXB66036.1]; CDIF27639_03315 (Bgla2) [AXB66026.1]; CDIF27639_03294 (Bgla1) [AXB66006.1]; CDIF27639_03337 (Bgla3) [AXB66048.1]; CDIF27639_00900 [AXB63686.1]; CDIF27639_00513 (BglA) [AXB63304.1]
GH4 (5): CDIF27639_03259 (GlvA) [AXB65971.1]; CDIF27639_02626 [AXB65356.1]; CDIF27639_03061 (CelF) [AXB65775.1]; CDIF27639_00946 [AXB63730.1]; CDIF27639_01364 (GlvG) [AXB64139.1]
GH5 (2): CDIF27639_02666 [AXB65394.1]; CDIF27639_00092 [AXB62941.1]
GH13 (3): CDIF27639_03290 (TreA) [AXB66002.1]; CDIF27639_00968 [AXB63752.1]; CDIF27639_00562 (MalL) [AXB63353.1]
GH18 (1): CDIF27639_01467 [AXB64239.1]
GH23 (8): CDIF27639_03578 [AXB66280.1]; CDIF27639_03807 [AXB66501.1]; CDIF27639_02169 [AXB64912.1]; CDIF27639_02750 [AXB65478.1]; CDIF27639_02743 (fragment) [AXB65471.1]; CDIF27639_01148 [AXB63925.1]; CDIF27639_00346 [AXB63142.1]; CDIF27639_00496 [AXB63287.1]
GH31 (1): CDIF27639_03270 [AXB65982.1]
GH32 (1): CDIF27639_01891 (SacA) [AXB64644.1]
GH38 (3): CDIF27639_03284 [AXB65996.1]; CDIF27639_02689 [AXB65417.1]; CDIF27639_03213 [AXB65925.1]
GH43+CBM91 (1): CDIF27639_00093 [AXB62942.1]
GH65 (2): CDIF27639_03330 [AXB66041.1]; CDIF27639_02290 (MapA) [AXB65031.1]
GH73 (3): CDIF27639_02289 [AXB65030.1]; CDIF27639_01329 (AcD) [AXB64104.1]; CDIF27639_01040 [AXB63823.1]
GH113 (1): CDIF27639_01038 [AXB63821.1]
GH123 (1): CDIF27639_02667 [AXB65395.1]
GH170 (2): CDIF27639_03247 [AXB65959.1]; CDIF27639_03937 [AXB66628.1]
GH190 (1): CDIF27639_00629 (SleC) [AXB63419.1]
GHnc (1): CDIF27639_02295 [AXB65036.1]
GT1 (1): CDIF27639_03319 [AXB66030.1]
GT2 (9): CDIF27639_02665 [AXB65393.1]; CDIF27639_02947 [AXB65664.1]; CDIF27639_03545 [AXB66248.1]; CDIF27639_02946 (TuaG) [AXB65663.1]; CDIF27639_02950 [AXB65667.1]; CDIF27639_02948 [AXB65665.1]; CDIF27639_00360 [AXB63156.1]; CDIF27639_01036 [AXB63819.1]; CDIF27639_01237 [AXB64013.1]
GT4 (2): CDIF27639_02944 [AXB65661.1]; CDIF27639_00925 [AXB63711.1]
GT5 (1): CDIF27639_00966 (GlgA) [AXB63750.1]
GT28 (4): CDIF27639_02897 [AXB65614.1]; CDIF27639_02816 (MurG) [AXB65539.1]; CDIF27639_00034 [AXB62927.1]; CDIF27639_01370 [AXB64145.1]
GT32 (1): CDIF27639_02952 [AXB65669.1]
GT35 (1): CDIF27639_00967 (GlgP) [AXB63751.1]
GT44 (2): CDIF27639_00738 (TcdB) [AXB63527.1]; CDIF27639_00741 (TcdA) [AXB63530.1]
GT51 (2): CDIF27639_02504 [AXB65237.1]; CDIF27639_00864 [AXB63650.1]
GT119 (2): CDIF27639_02817 (FtsW) [AXB65540.1]; CDIF27639_01170 (MrdB) [AXB63947.1]
GT125 (1): CDIF27639_02951 [AXB65668.1]
CE4 (9): CDIF27639_03471 [AXB66178.1]; CDIF27639_02719 [AXB65447.1]; CDIF27639_02891 [AXB65608.1]; CDIF27639_02896 [AXB65613.1]; CDIF27639_01578 [AXB64347.1]; CDIF27639_03461 [AXB66169.1]; CDIF27639_01613 [AXB64382.1]; CDIF27639_01464 [AXB64236.1]; CDIF27639_01478 [AXB64250.1]
CE9 (2): CDIF27639_03697 (AgaA) [AXB66393.1]; CDIF27639_01016 (NagA) [AXB63799.1]
CBM34+GH13 (1): CDIF27639_02292 [AXB65033.1]
CBM48+GH13 (1): CDIF27639_02646 (GbeA) [AXB65374.1]
CBM50 (2): CDIF27639_03857 [AXB66548.1]; CDIF27639_03087 [AXB65800.1]